# Teichoic acid biosynthesis - Pedobacter heparinus
KEGG pathway phe00552
Organism: Pedobacter heparinus (Prokaryotes > Bacteria > Bacteroidota > Pedobacter)
The steps and any description are KEGG's general ones. This genome's genes are matched to them by orthology.
Class: Metabolism > Glycan biosynthesis and metabolism

Reactions
di-trans,poly-cis-Undecaprenyl diphosphate => di-trans,poly-cis-Undecaprenyl phosphate. di-trans,poly-cis-Undecaprenyl diphosphate + H2O <=> di-trans,poly-cis-Undecaprenyl phosphate + Orthophosphate (R05627, EC 3.6.1.27). Catalysed by undecaprenyl-diphosphatase: Phep_3546.

Other genes on the map
Phep_2102: cell envelope-related function transcriptional attenuator, LytR/CpsA family [K01005; EC 2.7.8.-]
